AGORA2 Corynebacterium pseudogenitalium ATCC 33035: Heme synthesis
Organism: Corynebacterium pseudogenitalium ATCC 33035
9 reactions and 8 genes.

reaction | equation | compartment | EC | gene rule | PMID
PPBNGS: Porphobilinogen Synthase | 2 5-Amino-4-oxopentanoate => 2 Water + proton + Porphobilinogen | cytosol | 4.2.1.24 | HMPREF0305_RS01975 | -
HMBS: Hydroxymethylbilane Synthase | Water + 4 Porphobilinogen => Hydroxymethylbilane + 4 Ammonium | cytosol | 2.5.1.61, 4.3.1.8 | HMPREF0305_RS01985 | -
UPP3S: Uroporphyrinogen-Iii Synthase | Hydroxymethylbilane => Water + Uroporphyrinogen III | cytosol | 4.2.1.75 | HMPREF0305_RS01980 | -
UPPDC1: Uroporphyrinogen Decarboxylase (Uroporphyrinogen Iii) | 4 proton + Uroporphyrinogen III => 4 Carbon dioxide + Coproporphyrinogen III | cytosol | 4.1.1.37 | HMPREF0305_RS01960 | -
CPPPGO: Coproporphyrinogen Oxidase (O2 Required) | Coproporphyrinogen III + 2 proton + O2 => 2 Carbon dioxide + 2 Water + Protoporphyrinogen IX | cytosol | 1.3.3.3 | HMPREF0305_RS06145 | -
PPPH: protoporphyrin hydrolase | 3 O2 + 2 Protoporphyrinogen IX => 6 Water + 2 Protoporphyrin | cytosol | 1.3.3.4 | HMPREF0305_RS01955 | -
FCLTc: Ferrochelatase, Cytosol | Fe2+ + Protoporphyrin => 2 proton + Protoheme | cytosol | - | HMPREF0305_RS07805 | -
HEMEOS: Heme O synthase | Farnesyl diphosphate + Water + Protoheme => Heme O + Diphosphate | cytosol | 2.5.1.- | HMPREF0305_RS07935 | -
UPPDC2b: uroporphyrinogen decarboxylase (uroporphyrinogen I) | UroporphyrinogenI + 4 proton => 4 Carbon dioxide + Coproporphyrinogen I | cytosol | 4.1.1.37 | HMPREF0305_RS01960 | -

Genes: HMPREF0305_RS06145, HMPREF0305_RS07805, HMPREF0305_RS07935, HMPREF0305_RS01985, HMPREF0305_RS01975, HMPREF0305_RS01955, HMPREF0305_RS01980, HMPREF0305_RS01960